Pathway: Biosynthesis of various plant secondary metabolites - Zhongshania aliphaticivorans
KEGG pathway zal00999
Organism: Zhongshania aliphaticivorans (Prokaryotes > Bacteria > other Gammaproteobacteria > Zhongshania)
Projected from a reference pathway through KEGG orthologs, so not all of it need apply to this organism.
Only part of this genome's gene assignments is listed here.
Class: Metabolism > Biosynthesis of other secondary metabolites

Reactions:
L-Methionine => S-Adenosyl-L-methionine. Orthophosphate + Diphosphate + S-Adenosyl-L-methionine <=> ATP + L-Methionine + H2O (R00177, EC 2.5.1.6). Catalysed by S-adenosylmethionine synthetase: AZF00_01320.
3-Dehydroshikimate => 3,5-Dehydroshikimate. 3-Dehydroshikimate + NADP+ <=> 3,5-Dehydroshikimate + NADPH + H+ (R12885, EC 1.1.1.25). Catalysed by shikimate dehydrogenase: aroE (AZF00_00015).
